L-lysine biosynthesis via DAP pathway in Anaerocolumna sedimenticola

Class: Amino-acid biosynthesis. Proteins placed by automatic annotation (unreviewed entries).

Sub-pathway: (S)-tetrahydrodipicolinate from L-aspartate
Step 1 of 4: aspartate kinase (EC 2.7.2.4). Genes: Ana3638_03740 (A0A6P1TIS8)
  L-aspartate + ATP = 4-phospho-L-aspartate + ADP [RHEA:23776]
Step 3 of 4: 4-hydroxy-tetrahydrodipicolinate synthase (EC 4.3.3.7). Genes: dapA (Ana3638_10505, A0A6P1TLI1), dapA (Ana3638_10215, A0A6P1TML1)
  L-aspartate 4-semialdehyde + pyruvate = (2S,4S)-4-hydroxy-2,3,4,5-tetrahydrodipicolinate + H2O + H(+) [RHEA:34171]
Step 4 of 4: 4-hydroxy-tetrahydrodipicolinate reductase (EC 1.17.1.8). Genes: dapB (Ana3638_10510, A0A6P1TP32)
  (S)-2,3,4,5-tetrahydrodipicolinate + NADP(+) + H2O = (2S,4S)-4-hydroxy-2,3,4,5-tetrahydrodipicolinate + NADPH + H(+) [RHEA:35331]
  (S)-2,3,4,5-tetrahydrodipicolinate + NAD(+) + H2O = (2S,4S)-4-hydroxy-2,3,4,5-tetrahydrodipicolinate + NADH + H(+) [RHEA:35323]

Sub-pathway: LL-2,6-diaminopimelate from (S)-tetrahydrodipicolinate (aminotransferase route)
Step 1 of 1: LL-diaminopimelate aminotransferase (EC 2.6.1.83). Genes: dapL (Ana3638_11225, A0A6P1TJJ2)
  (2S,6S)-2,6-diaminopimelate + 2-oxoglutarate = (S)-2,3,4,5-tetrahydrodipicolinate + L-glutamate + H2O + H(+) [RHEA:23988]

Sub-pathway: DL-2,6-diaminopimelate from LL-2,6-diaminopimelate
Step 1 of 1: diaminopimelate epimerase (EC 5.1.1.7). Genes: dapF (Ana3638_11220, A0A6P1TLI4)
  (2S,6S)-2,6-diaminopimelate = meso-2,6-diaminopimelate [RHEA:15393]
